# Chromatin organisation > histone chaperone activities

Organism: Glycine max
Source: MapMan bin assignment (MapMan store resource 533)

Chromatin organisation > histone chaperone activities > CAF1 histone chaperone complex (11):
- FVE (WD-40 repeat-containing protein MSI4-like)
- LOC100127416 (MSI1)
- LOC100779302 (WD-40 repeat-containing protein MSI4)
- LOC100784411 (chromatin assembly factor 1 subunit FAS2)
- LOC100786023 (WD-40 repeat-containing protein MSI4)
- LOC100791834 (WD-40 repeat-containing protein MSI2-like)
- LOC100796217 (WD-40 repeat-containing protein MSI1)
- LOC100799018 (WD-40 repeat-containing protein MSI3)
- LOC100802884 (chromatin assembly factor 1 subunit FAS1)
- LOC100811035 (chromatin assembly factor 1 subunit FAS1)
- LOC547606 (putative FASCIATA2)

Chromatin organisation > histone chaperone activities > FACT histone chaperone complex (7):
- LOC100785245 (FACT complex subunit SPT16)
- LOC100793201 (FACT complex subunit SPT16)
- LOC100792677 (FACT complex subunit SPT16)
- LOC100780190 (FACT complex subunit SSRP1)
- LOC100805034 (FACT complex subunit SSRP1)
- LOC100819092 (FACT complex subunit SPT16)
- LOC100819349 (FACT complex subunit SSRP1)

Chromatin organisation > histone chaperone activities > HIRA histone chaperone complex (9):
LOC100783547, LOC100802265, LOC100778848, LOC100799794, LOC100793966, LOC100795185, LOC100783154, LOC100806306, glyma.11g184900

Chromatin organisation > histone chaperone activities > histone chaperone (ASF1) (2):
- LOC100305970 (uncharacterized LOC100305970)
- LOC100801694 (histone chaperone ASF1B)

Chromatin organisation > histone chaperone activities > histone chaperone (NASP) (4):
- glyma.06g250700
- glyma.07g114500
- LOC100776465 (NASP-related protein sim3)
- LOC100789496 (tetratricopeptide repeat superfamily protein)

Chromatin organisation > histone chaperone activities > histone chaperone (NAP) (6):
- LOC100783783 (nucleosome assembly protein 1;3)
- LOC100785314 (putative nucleosome assembly protein C364.06-like)
- LOC100778198 (nucleosome assembly protein 1;4)
- SNAP-1 (nucleosome assembly protein 1)
- glyma.13g349200
- LOC100818687 (nucleosome assembly protein 1;2)

Chromatin organisation > histone chaperone activities > histone chaperone (NRP) (9):
- glyma.07g161400
- glyma.03g042100
- glyma.03g042200
- glyma.14g173800
- LOC100809531 (protein SET-like)
- LOC100810307 (NAP1-related protein 2)
- LOC100808081 (NAP1-related protein 2)
- LOC100793432 (NAP1-related protein 2)
- glyma.01g108500

Chromatin organisation > histone chaperone activities > histone chaperone (ANP32) (2):
- LOC100783409 (acidic leucine-rich nuclear phosphoprotein 32-related protein)
- LOC100809629 (acidic leucine-rich nuclear phosphoprotein 32-related protein)

Chromatin organisation > histone chaperone activities > histone chaperone (CHZ) (2):
LOC100784437, LOC100784738

Identifier: 12.2
Parent bin: Chromatin organisation
Child terms with annotated genes: Chromatin organisation > histone chaperone activities > CAF1 histone chaperone complex (11); Chromatin organisation > histone chaperone activities > FACT histone chaperone complex (7); Chromatin organisation > histone chaperone activities > HIRA histone chaperone complex (9); Chromatin organisation > histone chaperone activities > histone chaperone (ASF1) (2); Chromatin organisation > histone chaperone activities > histone chaperone (NASP) (4); Chromatin organisation > histone chaperone activities > histone chaperone (NAP) (6); Chromatin organisation > histone chaperone activities > histone chaperone (NRP) (9); Chromatin organisation > histone chaperone activities > histone chaperone (ANP32) (2); Chromatin organisation > histone chaperone activities > histone chaperone (CHZ) (2)
